Organism: Erythrobacter aureus. Proteins placed by automatic annotation (unreviewed entries).

Sub-pathway: 1-deoxy-D-xylulose 5-phosphate from D-glyceraldehyde 3-phosphate and pyruvate
Step 1 of 1: 1-deoxy-D-xylulose-5-phosphate synthase (EC 2.2.1.7). Genes: dxs (DVR09_02020, A0A345YBG2)
  D-glyceraldehyde 3-phosphate + pyruvate + H(+) = 1-deoxy-D-xylulose 5-phosphate + CO2 [RHEA:12605]

Pathway: 1-deoxy-D-xylulose 5-phosphate biosynthesis (metabolic intermediate biosynthesis) in Erythrobacter aureus.
